N(7)-methylguanine-tRNA biosynthesis in Serendipita indica DSM 11827

Class: tRNA modification. Proteins placed by automatic annotation (unreviewed entries).

Member: tRNA (guanine(46)-N(7))-methyltransferase (EC 2.1.1.33). Genes: TRM8 (PIIN_07781, G4TR84)
  guanosine(46) in tRNA + S-adenosyl-L-methionine = N(7)-methylguanosine(46) in tRNA + S-adenosyl-L-homocysteine [RHEA:42708]
Other members. Genes: PIIN_10041 (G4TXJ8)
